Pyridoxal 5'-phosphate salvage in Aquisalimonas asiatica

Class: Cofactor metabolism. Proteins placed by automatic annotation (unreviewed entries).

Sub-pathway: pyridoxal 5'-phosphate from pyridoxine 5'-phosphate
Step 1 of 1: pyridoxal 5'-phosphate synthase (EC 1.4.3.5). Genes: pdxH (SAMN04488052_10151, A0A1H8PMK7)
  pyridoxine 5'-phosphate + O2 = pyridoxal 5'-phosphate + H2O2 [RHEA:15149]
  pyridoxamine 5'-phosphate + O2 + H2O = pyridoxal 5'-phosphate + H2O2 + NH4(+) [RHEA:15817]
